thiazole component of thiamine diphosphate biosynthesis II in Candidatus Alloclostridium intestinigallinarum
Subsystem of Alloclostridium_intestinigallinarum_corn_gapFilled_adapted (ParkinsonLab/Chicken_microbiome), a genome-scale metabolic model of Candidatus Alloclostridium intestinigallinarum. It holds 3 reactions and 2 genes.

1. 1-Deoxy-D-xylulose-5-phosphate pyruvate-lyase (carboxylating), EC 2.2.1.7, 4.1.3.37
   Pyruvate + H+ + Glyceraldehyde3-phosphate -> CO2 + 1-deoxy-D-xylulose5-phosphate  (cytosol)
   Genes: k141_990_1158_2699

2. RXN-9787, EC 2.8.1.7
   L-Cysteine + a [ThiI sulfur-carrier protein]-L-cysteine -> L-Alanine + a ThiI persulfide  (cytosol)
   Genes: k141_1214_65_1183

3. RXN-9788, EC 2.8.1.7
   a ThiI persulfide + Adenylated-ThiS-Proteins + 2 Reducedferredoxin -> AMP + a [ThiI sulfur-carrier protein]-L-cysteine + C-terminal Gly-NH-CH(2)-C(O)SH residue + 2 Oxidizedferredoxin  (cytosol)
   Genes: k141_1214_65_1183

Genes: k141_990_1158_2699, k141_1214_65_1183